Two-component system - Alloalcanivorax dieselolei
KEGG pathway adi02020
Organism: Alloalcanivorax dieselolei (Prokaryotes > Bacteria > other Gammaproteobacteria > Alloalcanivorax)
Derived from the reference map by orthology, which does not show that the pathway is active here.
Class: Environmental Information Processing > Signal transduction

Two-component signal transduction systems enable bacteria to sense, respond, and adapt to changes in their environment or in their intracellular state. Each two-component system consists of a sensor protein-histidine kinase (HK) and a response regulator (RR). In the prototypical two-component pathway, the sensor HK phosphorylates its own conserved His residue in response to a signal(s) in the environment. Subsequently, the phosphoryl group of HK is transferred onto a specific Asp residue on the RR. The activated RR can then effect changes in cellular physiology, often by regulating gene expression. Two-component pathways thus often enable cells to sense and respond to stimuli by inducing changes in transcription.

Interactions and regulation (reference wiring, genes placed by orthology):
- Orthophosphate is linked to phoR (relation type not given).
- phoR activates phoB by phosphorylation.
- phoB induces expression of B5T_00783 [ALP]/B5T_00784 [ALP].
- Magnesium cation is linked to B5T_00422 [phoQ] (relation type not given).
- B5T_00422 [phoQ] activates phoP2 by phosphorylation.
- Polymyxin B is linked to B5T_00422 [phoQ] (relation type not given).
- Potassium cation is linked to envZ (relation type not given).
- envZ activates ompR by phosphorylation.
- rstB activates rstA by phosphorylation.
- creC activates B5T_04053 [creB] by phosphorylation.
- csrA induces expression of gacS.
- gacS activates gacA by phosphorylation.
- B5T_03455 [baeS] activates B5T_03456 [baeR] by phosphorylation.
- B5T_03456 [baeR] represses expression of B5T_04270 [mdtA], B5T_04269 [mdtB] and B5T_04268 [mdtC].
- L-Noradrenaline/L-Adrenaline activates B5T_00081 [qseC].
- B5T_00081 [qseC] activates ygiX by phosphorylation.
- ygiX induces expression of B5T_03408 [fliC], B5T_03384 [fliA], motA, B5T_03402 [flhD] and B5T_03401 [flhC].
- Potassium cation activates B5T_02498 [kdpD].
- B5T_02498 [kdpD] activates B5T_02499 [kdpE] by phosphorylation.
- B5T_02499 [kdpE] induces expression of B5T_02494 [kdpA], B5T_02495 [kdpB] and B5T_02496 [kdpC].
- Nitrogen is linked to ntrB (relation type not given).
- ntrB activates ntrC by phosphorylation.
- ntrC induces expression of glnA.
- Succinate/(S)-Malate/L-Aspartate is linked to B5T_00275 [dctB] (relation type not given).
- B5T_00275 [dctB] activates B5T_00276 [dctD] by phosphorylation.
- pilS activates the complex of B5T_03710 [pilR] + rpoN by phosphorylation.
- The complex of B5T_03710 [pilR] + rpoN induces expression of B5T_03471 [pilA].
- L-Noradrenaline/L-Adrenaline is linked to B5T_00081 [qseC] (relation type not given).
- The complex of B5T_00065 [pilJ] + chpA + pilI activates pilG and pilH/pilH2 by phosphorylation.
- The complex of cheA + tsr group (tsr, cheD, B5T_03395 [aer], B5T_03392 [tsr], B5T_04102 [mcp]) + cheW activates cheY and cheB by phosphorylation.
- cheB inhibits tsr group by demethylation.
- cheR activates tsr group by methylation.
- chpA activates cheB by phosphorylation.
- cheB inhibits B5T_00065 [pilJ] by demethylation.
- cheR activates B5T_00065 [pilJ] by methylation.
- Fe-enterobactin is linked to pfeS (relation type not given).
- pfeS activates pfeR by phosphorylation.
- algZ activates algR by phosphorylation.
- Oxygen is linked to B5T_04121 [fixL] (relation type not given).
- B5T_00995 [regB]/B5T_03238 [regB] activates B5T_00996 [regA]/B5T_03239 [regA] by phosphorylation.
- B5T_00996 [regA]/B5T_03239 [regA] induces expression of nirM, B5T_02833 [nifA], petA, petB, petC, ccoN-1, ccoO-1, ccoQ, B5T_02282 [ccoP], cioA/B5T_03049 [cydA], cydB/cydB2 and B5T_03047 [cydX].
- B5T_01201 [two-component system, sensor histidine kinase] activates B5T_03136 [hptB] by phosphorylation.
- B5T_01637 [two-component system, sensor histidine kinase] activates B5T_03136 [hptB] by phosphorylation.
- flgM inhibits B5T_03384 [fliA].

Genes:
- phoR (B5T_04353): Phosphate regulon sensor kinase PhoR [K07636; EC 2.7.13.3]
- phoB (B5T_04352): Phosphate regulon transcriptional regulatory protein phoB [K07657]
- B5T_00783: Putative alkaline phosphatase lipoprotein transmembrane [K01077; EC 3.1.3.1]
- B5T_00784: Alkaline phosphatase protein [K01077; EC 3.1.3.1]
- B5T_00787: Phosphodiesterase/alkaline phosphatase D [K01113; EC 3.1.3.1]
- B5T_04153: Alkaline phosphatase family protein [K01113; EC 3.1.3.1]
- pstS (B5T_04368): Phosphate ABC transporter, periplasmic binding protein-like protein [K02040]
- B5T_00422: Histidine kinase A [K07637; EC 2.7.13.3]
- phoP2 (B5T_00423): Two component transcriptional regulator, winged helix family [K07660]
- envZ (B5T_00504): ATPase, histidine kinase-, DNA gyrase B-, and HSP90-like domain protein [K07638; EC 2.7.13.3]
- ompR (B5T_00503): Two-component transcriptional regulatory protein [K07659]
- rstB (B5T_03275): ATPase, histidine kinase-, DNA gyrase B-, and HSP90-like domain protein [K07639; EC 2.7.13.3]
- rstA (B5T_03276): response regulator receiver domain protein [K07661]
- algW (B5T_01534): Protease Do subfamily [K04771; EC 3.4.21.107]
- creC (B5T_04052): ATPase, histidine kinase-, DNA gyrase B-, and HSP90-like domain protein [K07641; EC 2.7.13.3]
- B5T_04053: Response regulator receiver domain protein [K07663]
- B5T_03455: ATPase, histidine kinase-, DNA gyrase B-, and HSP90-like domain protein [K07642; EC 2.7.13.3]
- B5T_03456: response regulator receiver domain protein [K07664]
- B5T_04270: Efflux transporter, RND family, MFP subunit [K07799]
- B5T_04269: Multidrug RND efflux transporter, permease protein MdtB [K07788]
- B5T_04268: RND efflux transporter, permease protein [K07789]
- B5T_00081: ATPase, histidine kinase-, DNA gyrase B-, and HSP90-like domain protein [K07645; EC 2.7.13.3]
- ygiX (B5T_00080): Two component transcriptional regulator, winged helix family [K07666]
- B5T_03402: Flagellar transcriptional activator [K02403]
- B5T_03401: Flagellar transcriptional activator FlhC [K02402]
- B5T_03408: Phase I flagellin middle domain variant C11 [K02406]
- B5T_03384: RNA polymerase sigma factor [K02405]
- motA (B5T_03400): flagellar motor protein [K02556]
- B5T_02498: hypothetical protein [K07646; EC 2.7.13.3]
- B5T_02499: hypothetical protein [K07667]
- B5T_02494: Potassium-transporting ATPase A chain [K01546]
- B5T_02495: Potassium-transporting ATPase B chain [K01547; EC 7.2.2.6]
- B5T_02496: Potassium-transporting ATPase C chain [K01548]
- B5T_00259: Putative tricarboxylic transport TctA [K07793]
- B5T_00407: Trap-t family transporter large inner membrane subunit [K07793]
- B5T_01366: TTT family tricarboxylate transporter [K07793]
- B5T_02290: Tricarboxylate transporter family protein [K07793]
- B5T_00258: Putative tricarboxylic transport membrane protein [K07794]
- B5T_00406: hypothetical protein [K07794]
- B5T_00257: Putative tricarboxylic transport TctC [K07795]
- B5T_02292: Uncharacterized protein UPF0065 [K07795]
- ctaA (B5T_01130): Cytochrome oxidase assembly protein [K02259; EC 1.17.99.9]
- dnaA (B5T_00001): Chromosomal replication initiator protein DnaA [K02313]
- pfeS (B5T_01484): ATPase, histidine kinase-, DNA gyrase B-, and HSP90-like domain protein [K19609; EC 2.7.13.3]
- pfeR (B5T_01483): Two component transcriptional regulator, winged helix family [K19610]
- algZ (B5T_04010): Histidine kinase family [K08082; EC 2.7.13.3]
- algR (B5T_04009): LytTr DNA-binding domain family [K08083]
- narG (B5T_03059): Respiratory nitrate reductase, subunit alpha [K00370; EC 1.7.5.1, 1.7.99.-]
- B5T_03060: Respiratory nitrate reductase beta subunit [K00371; EC 1.7.5.1, 1.7.99.-]
- narI (B5T_03062): Respiratory nitrate reductase 1 gamma chain [K00374; EC 1.7.5.1, 1.7.99.-]
- narJ (B5T_03061): Repiratory nitrate reductase, subunit delta [K00373]
- gacS (B5T_01542): ATPase, histidine kinase-, DNA gyrase B-, and HSP90-like domain protein [K07678; EC 2.7.13.3]
- gacA (B5T_02032): Two component transcriptional regulator, LuxR family [K07689]
- csrA (B5T_03095): Carbon storage regulator-like protein [K03563]
- fimD (B5T_00131): PapC-like porin protein involved in fimbrial biogenesis [K07347]
- mrkC (B5T_00873): Outer membrane usher protein [K07347]
- B5T_00194: hypothetical protein [K02279]
- B5T_00195: Type II secretion system protein, probable [K02280]
- B5T_00196: hypothetical protein [K02282]
- B5T_00197: Type II secretion system protein [K02283; EC 7.4.2.8]
- B5T_00198: Bacterial type II secretion system protein F domain protein [K12510]
- B5T_00199: Bacterial type II secretion system protein F domain protein [K12511]
- B5T_00200: hypothetical protein [K27079]
- B5T_00202: hypothetical protein [K27080]
- glnD (B5T_01919): Protein-P-II uridylyltransferase [K00990; EC 2.7.7.59]
- ntrB (B5T_00623): Signal transduction histidine kinase, nitrogen specific, NtrB [K07708; EC 2.7.13.3]
- ntrC (B5T_00624): nitrogen metabolism transcriptional regulator, NtrC, Fis Family [K07712]
- glnA (B5T_00621): glutamine synthetase, type I [K01915; EC 6.3.1.2]
- B5T_02833: two-component sigma-54 specific transcriptional regulator [K02584]
- B5T_00394: Short chain fatty acid transporter [K02106]
- B5T_00675: Thiolase protein [K00626; EC 2.3.1.9]
- B5T_00698: Acetyl-CoA acetyltransferase [K00626; EC 2.3.1.9]
- B5T_01459: Acetyl-CoA C-acyltransferase FadI [K00626; EC 2.3.1.9]
- B5T_02068: Acetyl-CoA acetyltransferase [K00626; EC 2.3.1.9]
- fadA (B5T_02906): Acetyl CoA acetyltransferase [K00626; EC 2.3.1.9]
- atoB (B5T_03038): Acetyl-CoA acetyltransferase [K00626; EC 2.3.1.9]
- fadAx (B5T_03372): Acetyl-CoA acetyltransferase [K00626; EC 2.3.1.9]
- B5T_00275: Signal transduction histidine kinase regulating C4-dicarboxylate transport system [K10125; EC 2.7.13.3]
- B5T_00276: Sigma 54-dependent transcriptional activator containing CheY-like receiver domain [K10126]
- pilS (B5T_03709): ATPase, histidine kinase-, DNA gyrase B-, and HSP90-like domain protein [K02668; EC 2.7.13.3]
- B5T_03710: Response regulator containing chey-like receiver [K02667]
- rpoN (B5T_03577): RNA polymerase sigma-54 factor [K03092]
- B5T_03471: Fimbrial protein pilin [K02650]
- cheR (B5T_02207): CheR methyltransferase, SAM binding domain protein [K00575; EC 2.1.1.80]
- cheR (B5T_03394): MCP methyltransferase, CheR-type [K00575; EC 2.1.1.80]
- B5T_04102: Chemotaxis sensory transducer [K03406]
- tsr (B5T_03076): Methyl-accepting chemotaxis sensory transducer [K05874]
- B5T_03392: Methyl-accepting chemotaxis sensory transducer [K05874]
- cheD (B5T_03396): Methyl-accepting chemotaxis sensory transducer [K05874]
- B5T_03395: Methyl-accepting chemotaxis sensory transducer with Pas/Pac sensor [K03776]
- cheW (B5T_03397): Purine-binding chemotaxis protein [K03408]
- cheA (B5T_03398): Chemotaxis sensory histidine protein kinase, CheA [K03407; EC 2.7.13.3]
- cheY (B5T_03391): Response regulator receiver domain protein (CheY-like) [K03413]
- cheB (B5T_02209): Protein-glutamate methylesterase CheB [K03412; EC 3.1.1.61, 3.5.1.44]
- cheB (B5T_03393): Chemotaxis response regulator protein-glutamate methylesterase 3 [K03412; EC 3.1.1.61, 3.5.1.44]
- cheR (B5T_00064): CheR methyltransferase, SAM binding domain protein [K02661]
- B5T_00065: Type IV pili methyl-accepting chemotaxis transducer PilJ [K02660]
- pilI (B5T_00066): Type IV pili signal transduction protein PilI [K02659]
- chpA (B5T_00063): CheA signal transduction histidine kinase [K06596]
- pilG (B5T_00068): CheY-like receiver protein [K02657]
- pilH (B5T_00067): Type IV pili response regulator PilH [K02658]
- pilH2 (B5T_00502): CheY-like receiver protein [K02658]
- cheB (B5T_00062): Protein-glutamate methylesterase CheB [K06597]
- cheW (B5T_00061): Chemotaxis protein, putative [K06598]
- B5T_00096: TRAP-T family protein transporter, DctP (Periplasmic binding) subunit [K11688]
- B5T_00097: TRAP-T family protein transporter, DctP (Periplasmic binding) subunit [K11688]
- B5T_00172: TRAP-T family transporter, DctP (Periplasmic binding) subunit [K11688]
- B5T_00206: hypothetical protein [K11688]
- B5T_00415: Twin-arginine translocation pathway signal [K11688]
- B5T_00483: TRAP-T family transporter, DctP (Periplasmic binding) subunit [K11688]
- B5T_00673: Extracellular solute-binding protein [K11688]
- B5T_00700: TRAP dicarboxylate transporter-DctP subunit [K11688]
- dctP5 (B5T_01736): TRAP transporter substrate-binding protein [K11688]
- B5T_01793: TRAP-T family transporter, DctP (Periplasmic binding) subunit [K11688]
- B5T_02660: TRAP dicarboxylate transporter-DctP subunit [K11688]
- B5T_02857: TRAP transporter-DctP subunit [K11688]
- dctP8 (B5T_03026): TRAP dicarboxylate transporter-DctP subunit [K11688]
- B5T_03027: TRAP dicarboxylate transporter, DctP subunit, putative [K11688]
- dctP (B5T_03034): TRAP dicarboxylate transporter-DctP subunit [K11688]
- B5T_03288: putative TRAP dicarboxylate transporter (DctP-like) [K11688]
- dctP (B5T_03318): TRAP dicarboxylate transporter, putative [K11688]
- B5T_03508: Trap dicarboxylate transporter, dctp subunit [K11688]
- B5T_03696: TRAP-T family protein transporter, DctP (Periplasmic binding) subunit [K11688]
- B5T_04058: C4-dicarboxylate transport system (C4-dicarboxylate-binding protein) [K11688]
- B5T_04203: TRAP-T family protein transporter, DctP (Periplasmic binding) subunit [K11688]
- B5T_04204: TRAP-T family protein transporter, DctP (Periplasmic binding) subunit [K11688]
- B5T_04230: ABC superfamily ATP binding cassette transporter, binding protein [K11688]
- B5T_04309: TRAP-T family protein transporter, DctP (Periplasmic binding) subunit [K11688]
- B5T_04372: TRAP-type transports system extracellular solute binding protein [K11688]
- B5T_00175: TRAP transporter, DctQ-like membrane protein [K11689]
- B5T_00416: Tripartite ATP-independent periplasmic transporter, DctQ component [K11689]
- B5T_00672: hypothetical protein [K11689]
- B5T_00701: Tripartite ATP-independent periplasmic transporter, DctQ component [K11689]
- dctQ5 (B5T_01735): TRAP-type transporter, small permease component [K11689]
- B5T_02659: Tripartite ATP-independent periplasmic transporter, DctQ component [K11689]
- dctQ (B5T_02856): TRAP transporter-DctQ subunit [K11689]
- B5T_03028: TRAP transporter, DctQ-like membrane protein [K11689]
- B5T_03035: TRAP transporter, DctQ-like membrane protein [K11689]
- B5T_03287: Conserved hypothetical membrane protein [K11689]
- dctQ (B5T_03317): TRAP transporter, DctQ-like membrane protein [K11689]
- B5T_03509: DctQ (C4-dicarboxylate permease, small subunit) [K11689]
- B5T_04057: C4-dicarboxylate transport system permease small protein [K11689]
- B5T_04208: TRAP transporter, DctQ-like membrane protein [K11689]
- B5T_04228: TRAP dicarboxylate transporter, DctQ subunit [K11689]
- B5T_04308: TRAP transporter, DctQ-like membrane protein [K11689]
- gtrA (B5T_04369): TRAP-type transport system, small permease component [K11689]
- B5T_00176: TRAP-T family protein transporter, DctM (12 TMs) subunit [K11690]
- B5T_00210: Putative membrane protein (TrapT family, dctM subunit transport) [K11690]
- B5T_00417: Trap-type mannitol/chloroaromatic compound transport system, large permease component [K11690]
- B5T_00671: TrapT family, dctM subunit, C4-dicarboxylate transport protein [K11690]
- B5T_00702: putative C4-dicarboxylate transporter [K11690]
- B5T_02658: putative permease component of C4 dicarboxylate transporter [K11690]
- B5T_02855: TRAP-type large permease component [K11690]
- B5T_03029: TRAP transporter, DctM-like membrane protein [K11690]
- B5T_03036: TRAP transporter, DctM-like membrane protein [K11690]
- dctM (B5T_03286): putative TRAP C4-dicarboxylate transport system permease [K11690]
- dctM (B5T_03316): TRAP transporter, DctM subunit subfamily [K11690]
- B5T_03510: C4-dicarboxylate transport system [K11690]
- dctM (B5T_04056): C4-dicarboxylate transport system (Permease large protein) [K11690]
- B5T_04207: TRAP-T family protein transporter, DctM (12 TMs) subunit [K11690]
- dctT (B5T_04229): C4-dicarboxylate transporter [K11690]
- B5T_04307: TRAP-T family protein transporter, DctM (12 TMs) subunit [K11690]
- gtrB (B5T_04370): TRAP-type transport system, large permease component [K11690]
- B5T_04121: Sensory box histidine kinase [K14986; EC 2.7.13.3]
- B5T_00554: Putative transcriptional regulator [K10914]
- crp (B5T_01001): Cyclic AMP receptor-like protein [K10914]
- crp (B5T_01152): Putative transcriptional regulator, crp family [K10914]
- B5T_03588: Cyclic nucleotide-binding domain protein [K10914]
- B5T_00995: ATPase, histidine kinase-, DNA gyrase B-, and HSP90-like domain protein [K15011; EC 2.7.13.3]
- B5T_03238: ATPase, histidine kinase-, DNA gyrase B-, and HSP90-like domain protein [K15011; EC 2.7.13.3]
- B5T_00996: Two component transcriptional regulator, Fis family [K15012]
- B5T_03239: DNA-binding response regulator [K15012]
- petA (B5T_03519): Ubiquinol-cytochrome c reductase iron-sulfur subunit [K00411; EC 7.1.1.8]
- petB (B5T_03518): Cytochrome b [K00412]
- petC (B5T_03517): Ubiquinol-cytochrome c reductase cytochrome c1 subunit [K00413]
- nirM (B5T_04278): Cytochrome c-551 [K08738]
- ccoN-1 (B5T_02285): Cytochrome c oxidase, cbb3-type, subunit I [K00404; EC 7.1.1.9]
- ccoO-1 (B5T_02284): Cytochrome c oxidase, cbb3-type, subunit II [K00405]
- ccoQ (B5T_02283): Cytochrome c oxidase, cbb3-type, CcoQ subunit, putative [K00407]
- B5T_02282: Cytochrome c oxidase, cbb3-type, subunit III, putative [K00406]
- B5T_03049: Cytochrome bd ubiquinol oxidase subunit I [K00425; EC 7.1.1.7]
- cioA (B5T_03210): Cytochrome bd ubiquinol oxidase, subunit I [K00425; EC 7.1.1.7]
- cydB (B5T_03048): Putative transmembrane cytochrome bd-II oxidase subunit II [K00426; EC 7.1.1.7]
- cydB2 (B5T_03211): Cytochrome d ubiquinol oxidase, subunit II [K00426; EC 7.1.1.7]
- B5T_03047: Cyd operon protein YbgT [K00424; EC 7.1.1.7]
- tolC (B5T_00661): Type I secretion outer membrane protein, TolC family [K12340]
- wza (B5T_01696): Capsular polysaccharide transport protein [K01991]
- B5T_01697: Low molecular weight phosphotyrosine protein phosphatase [K25307; EC 3.1.3.48]
- B5T_02809: Low molecular weight phosphotyrosine protein phosphatase [K25307; EC 3.1.3.48]
- wzc (B5T_01698): Capsular exopolysaccharide family protein [K16692; EC 2.7.10.3]
- B5T_00295: RNA polymerase sigma-70 factor, ECF subfamily [K23514]
- B5T_00337: RNA polymerase sigma-70 factor, ECF subfamily [K23514]
- B5T_00521: RNA polymerase sigma factor FecI 9 [K23514]
- fecI16 (B5T_00754): RNA polymerase sigma-70 factor, ECF subfamily [K23514]
- B5T_01219: RNA polymerase sigma factor FecI [K23514]
- B5T_01990: RNA polymerase sigma-70 factor, putative [K23514]
- fecI15 (B5T_02653): RNA polymerase sigma-70 factor, ECF subfamily [K23514]
- B5T_02880: RNA polymerase sigma-70 factor, ECF subfamily [K23514]
- B5T_03123: FecI-like iron uptake RNA polymerase sigma factor [K23514]
- fecI16 (B5T_04016): RNA polymerase sigma-70 factor, ECF subfamily [K23514]
- B5T_04022: RNA polymerase sigma factor FecI 17 [K23514]
- B5T_00294: Anti-FecI sigma factor, FecR [K07165]
- fecR (B5T_00336): Anti-FecI sigma factor, FecR [K07165]
- B5T_00522: FecR-like transmembrane sensor, Fe2+-dicitrate sensor [K07165]
- B5T_00584: Anti-sigma factor FoxR [K07165]
- fecR9 (B5T_00755): Anti-FecI sigma factor, FecR [K07165]
- fecR (B5T_00806): Sigma factor regulatory protein FecR [K07165]
- B5T_00937: Sigma factor regulator, VreR [K07165]
- B5T_01220: Anti-FecI sigma factor FecR [K07165]
- B5T_01255: Sigma factor regulatory protein FecR [K07165]
- B5T_01371: Anti-sigma factor FoxR [K07165]
- fecR (B5T_01375): Anti-FecI sigma factor, FecR [K07165]
- B5T_01989: Anti-FecI sigma factor FecR [K07165]
- fecR15 (B5T_02654): FecR-like transmembrane sensor, Fe2+-dicitrate sensor [K07165]
- B5T_02879: Sigma factor regulatory protein FecR [K07165]
- fecR (B5T_03124): Sigma factor regulatory protein, FecR/PupR family [K07165]
- B5T_03160: Sigma factor regulatory protein, FecR/PupR family [K07165]
- B5T_03168: Sigma factor regulatory protein, FecR/PupR family [K07165]
- B5T_03368: Anti-FecI sigma factor, FecR [K07165]
- fecR10 (B5T_03756): FecR/PupR family sigma factor regulatory protein [K07165]
- fecR16 (B5T_04015): Anti-FecI sigma factor, FecR [K07165]
- B5T_04021: Anti-FecI sigma factor, FecR [K07165]
- fecR2 (B5T_04072): Anti-sigma factor, FecR-like protein [K07165]
- B5T_01201: ATPase, histidine kinase-, DNA gyrase B-, and HSP90-like domain protein [K20974; EC 2.7.13.3]
- B5T_01637: ATPase, histidine kinase-, DNA gyrase B-, and HSP90-like domain protein [K20975; EC 2.7.13.3]
- B5T_03136: Hybrid signal transduction histidine kinase and diguanylate cyclase/phosphodiesterase [K20976]
- flgM (B5T_03438): Anti-sigma-28 factor [K02398]
